Phosphatidylethanolamine biosynthesis in Priestia koreensis

Class: Phospholipid metabolism. Proteins placed by automatic annotation (unreviewed entries).

Other members. Genes: AMD01_13960 (A0A0M0KZK9)
